# Atrazine degradation - Thiomicrorhabdus sediminis
KEGG pathway thig00791
Organism: Thiomicrorhabdus sediminis (Prokaryotes > Bacteria > other Gammaproteobacteria > Thiomicrorhabdus)
The steps and any description are KEGG's general ones. This genome's genes are matched to them by orthology.
Class: Metabolism > Xenobiotics biodegradation and metabolism

Reactions
* Urea => Urea-1-carboxylate. ATP + Urea + HCO3- <=> ADP + Orthophosphate + Urea-1-carboxylate (R00774, EC 6.3.4.6). Catalysed by urea/guanidine carboxylase: uca (FE785_04425).
* Urea-1-carboxylate => CO2. Urea-1-carboxylate + H2O <=> 2 CO2 + 2 Ammonia (R00005, EC 3.5.1.54). Catalysed by allophanate hydrolase: atzF (FE785_04420).
* ATP + Guanidine + HCO3- <=> ADP + Orthophosphate + Carboxyguanidine (R13626, EC 6.3.4.26). Catalysed by urea/guanidine carboxylase: uca.
* Carboxyguanidine + H2O <=> Urea-1-carboxylate + Ammonia (R13628, EC 3.5.1.140). Catalysed by carboxyguanidine deiminase: FE785_04435; carboxyguanidine deiminase: FE785_04430.
